One subsystem of EMBL GEMs Atopobacter phocae ATCC BAA 285, a genome-scale metabolic model of Atopobacter phocae ATCC BAA 285: 8 reactions and 4 genes.
The model file names no subsystems; reactions are grouped by the subsystem or pathway that their identifiers have in BiGG, VMH, KEGG or MetaCyc, so a group may be only a fragment of its pathway.

1. Arabinose reductase, EC 1.1.1.2, 1.1.1.21
   L-Arabinose + H+ + Nicotinamide adenine dinucleotide phosphate - reduced ⇌ Nicotinamide adenine dinucleotide phosphate + L Arabinitol  (cytosol)
   Genes: WP_025730253.1

2. Beta glucosidase  cellobiose, EC 3.2.1.21, 3.2.1.74
   H2O + Cellobiose → 2 D-Glucose  (extracellular space)
   Genes: WP_025730803.1

3. Beta glucosidase  methyl alpha D glucoside, EC 3.2.1.21
   H2O + Alpha Methyl D glucoside → D-Glucose + Methanol  (extracellular space)
   Genes: WP_025730803.1

4. Beta glucosidase, EC 3.2.1.21
   H2O + Beta Methylglucoside → D-Glucose + Methanol  (extracellular space)
   Genes: WP_025730803.1

5. Glyoxalate carboligase, EC 4.1.1.47
   2 Glyoxylate + H+ → CO2 + 2 Hydroxy 3 oxopropanoate  (cytosol)
   Genes: WP_025730364.1

6. 2 hydroxy 3 oxopropionate reductase  NAD, EC 1.1.1, 1.1.1.60
   (R)-Glycerate + Nicotinamide adenine dinucleotide ⇌ H+ + Nicotinamide adenine dinucleotide - reduced + 2 Hydroxy 3 oxopropanoate  (cytosol)
   Genes: WP_025729842.1

7. Inositol catabolic reactions  lumped
   ATP + 2-Inosose → ADP + Dihydroxyacetone phosphate + 2 H+ + Malonate semialdehyde  (cytosol)

8. Salicin 6 phosphate glucohydrolase, EC 3.2.1.86
   H2O + Salicin 6-phosphate → D-Glucose 6-phosphate + 2 Hydroxymethyl phenol  (cytosol)
   Genes: WP_025730803.1

Subsystem: Carbohydrates and related molecules